Selenocysteinyl-tRNA(Sec) biosynthesis in Rhizophagus irregularis DAOM 181602=DAOM 197198

Class: Aminoacyl-tRNA biosynthesis. Proteins placed by automatic annotation (unreviewed entries).

Other members. Genes: GLOIN_2v1648044 (A0A2P4PQ08)
